A KEGG organism pathway
Organism: Shewanella aegiceratis (Prokaryotes > Bacteria > other Gammaproteobacteria > Shewanella)
Projected from a reference pathway through KEGG orthologs, so not all of it need apply to this organism.

[Genes]
* nth (K0H80_10560): endonuclease III [K10773; EC 3.2.2.-, 4.2.99.18]
* ung (K0H80_15770): uracil-DNA glycosylase [K03648; EC 3.2.2.27]
* mutY (K0H80_05605): A/G-specific adenine glycosylase [K03575; EC 3.2.2.31]
* mutM (K0H80_18885): bifunctional DNA-formamidopyrimidine glycosylase/DNA-(apurinic or apyrimidinic site) lyase [K10563; EC 3.2.2.23, 4.2.99.18]
* K0H80_07365: helix-turn-helix domain-containing protein [K13529; EC 3.2.2.21]
* K0H80_00050: DNA-3-methyladenine glycosylase I [K01246; EC 3.2.2.20]
* xthA (K0H80_11525): exodeoxyribonuclease III [K01142; EC 3.1.11.2]
* nfo (K0H80_05390): deoxyribonuclease IV [K01151; EC 3.1.21.2]
* polA (K0H80_19005): DNA polymerase I [K02335; EC 2.7.7.7]
* recJ (K0H80_03925): single-stranded-DNA-specific exonuclease RecJ [K07462; EC 3.1.-.-]
* ligA (K0H80_12145): NAD-dependent DNA ligase LigA [K01972; EC 6.5.1.2]

Name of this pathway: Base excision repair - Shewanella aegiceratis
KEGG pathway saeg03410
Class: Genetic Information Processing > Replication and repair
